# Valine, leucine and isoleucine biosynthesis - Corylus avellana (European hazelnut)
KEGG pathway cave00290
Organism: Corylus avellana (European hazelnut) (Eukaryotes > Plants > Eudicots > Birch family)
Genes are placed on KEGG's reference pathway by orthology. The organism may not use every step.
Class: Metabolism > Amino acid metabolism

Valine/isoleucine biosynthesis, pyruvate => valine / 2-oxobutanoate => isoleucine (module M00019, complete in this genome):
1) Pyruvate => (S)-2-Acetolactate. (S)-2-Acetolactate + CO2 <=> 2 Pyruvate (R00226, EC 2.2.1.6). Catalysed by acetolactate synthase I/II/III large subunit: 132175953, 132176543, CSR1 (132173827); acetolactate synthase I/III small subunit: 132179533, VAT1 (132172611).
2) (S)-2-Acetolactate <=> 3-Hydroxy-3-methyl-2-oxobutanoic acid (R05071, EC 1.1.1.86). Catalysed by ketol-acid reductoisomerase: 132180873, 132170521.
3) 3-Hydroxy-3-methyl-2-oxobutanoic acid <=> (R)-2,3-Dihydroxy-3-methylbutanoate. (R)-2,3-Dihydroxy-3-methylbutanoate + NADP+ <=> 3-Hydroxy-3-methyl-2-oxobutanoic acid + NADPH + H+ (R04440, EC 1.1.1.86). Catalysed by ketol-acid reductoisomerase: 132180873, 132170521.
* Alternative to steps 2-3: (S)-2-Acetolactate => (R)-2,3-Dihydroxy-3-methylbutanoate. (R)-2,3-Dihydroxy-3-methylbutanoate + NADP+ <=> (S)-2-Acetolactate + NADPH + H+ (R04439, EC 1.1.1.86). Catalysed by ketol-acid reductoisomerase: 132180873, 132170521.
4) (R)-2,3-Dihydroxy-3-methylbutanoate => 3-Methyl-2-oxobutanoic acid. (R)-2,3-Dihydroxy-3-methylbutanoate <=> 3-Methyl-2-oxobutanoic acid + H2O (R04441, EC 4.2.1.9). Catalysed by dihydroxy-acid dehydratase: 132178880.
5) 3-Methyl-2-oxobutanoic acid => L-Valine. L-Valine + 2-Oxoglutarate <=> 3-Methyl-2-oxobutanoic acid + L-Glutamate (R01214, EC 2.6.1.42). Catalysed by branched-chain amino acid aminotransferase: 132164994, 132177475, 132177737, 132178681, 132179180, 132171091, 132185673.
6) New starting compound: 2-Oxobutanoate => (S)-2-Aceto-2-hydroxybutanoate. Pyruvate + 2-Oxobutanoate <=> (S)-2-Aceto-2-hydroxybutanoate + CO2 (R08648, EC 2.2.1.6). Catalysed by acetolactate synthase I/II/III large subunit: 132175953, 132176543, CSR1; acetolactate synthase I/III small subunit: 132179533, VAT1.
7) (S)-2-Aceto-2-hydroxybutanoate <=> (R)-3-Hydroxy-3-methyl-2-oxopentanoate (R05069, EC 1.1.1.86). Catalysed by ketol-acid reductoisomerase: 132180873, 132170521.
8) (R)-3-Hydroxy-3-methyl-2-oxopentanoate <=> (R)-2,3-Dihydroxy-3-methylpentanoate. (R)-2,3-Dihydroxy-3-methylpentanoate + NADP+ <=> (R)-3-Hydroxy-3-methyl-2-oxopentanoate + NADPH + H+ (R05068, EC 1.1.1.86). Catalysed by ketol-acid reductoisomerase: 132180873, 132170521.
9) (R)-2,3-Dihydroxy-3-methylpentanoate => (S)-3-Methyl-2-oxopentanoic acid. (R)-2,3-Dihydroxy-3-methylpentanoate <=> (S)-3-Methyl-2-oxopentanoic acid + H2O (R05070, EC 4.2.1.9). Catalysed by dihydroxy-acid dehydratase: 132178880.
10) (S)-3-Methyl-2-oxopentanoic acid => L-Isoleucine. L-Isoleucine + 2-Oxoglutarate <=> (S)-3-Methyl-2-oxopentanoic acid + L-Glutamate (R02199, EC 2.6.1.42). Catalysed by branched-chain amino acid aminotransferase: 132164994, 132177475, 132177737, 132178681, 132179180, 132171091, 132185673.

Leucine biosynthesis, 2-oxoisovalerate => 2-oxoisocaproate (module M00432, complete in this genome):
1) 3-Methyl-2-oxobutanoic acid + Acetyl-CoA => alpha-Isopropylmalate. alpha-Isopropylmalate + CoA <=> Acetyl-CoA + 3-Methyl-2-oxobutanoic acid + H2O (R01213, EC 2.3.3.13). Catalysed by 2-isopropylmalate synthase: 132178273.
2) alpha-Isopropylmalate <=> (2R,3S)-3-Isopropylmalate. alpha-Isopropylmalate <=> 2-Isopropylmaleate + H2O (R03968, EC 4.2.1.33). Catalysed by 3-isopropylmalate/(R)-2-methylmalate dehydratase large subunit: 132177413, 132178313; 3-isopropylmalate/(R)-2-methylmalate dehydratase small subunit: 132184183. Then: (2R,3S)-3-Isopropylmalate <=> 2-Isopropylmaleate + H2O (R04001, EC 4.2.1.33). Catalysed by 3-isopropylmalate/(R)-2-methylmalate dehydratase large subunit: 132177413, 132178313; 3-isopropylmalate/(R)-2-methylmalate dehydratase small subunit: 132184183.
3) (2R,3S)-3-Isopropylmalate => 4-Methyl-2-oxopentanoate. (2R,3S)-3-Isopropylmalate + NAD+ <=> (2S)-2-Isopropyl-3-oxosuccinate + NADH + H+ (R04426, EC 1.1.1.85). Catalysed by 3-isopropylmalate dehydrogenase: 132187386. Then: 4-Methyl-2-oxopentanoate + CO2 <=> (2S)-2-Isopropyl-3-oxosuccinate (R01652). Non-enzymatic.

Isoleucine biosynthesis, pyruvate => 2-oxobutanoate (module M00535, partly present):
1) Pyruvate => (R)-2-Methylmalate. Reaction R07399. No gene is listed for this step.
2) (R)-2-Methylmalate => 2-Methylmaleate. (R)-2-Methylmalate <=> 2-Methylmaleate + H2O (R03896, EC 4.2.1.35). Catalysed by 3-isopropylmalate/(R)-2-methylmalate dehydratase large subunit: 132177413, 132178313; 3-isopropylmalate/(R)-2-methylmalate dehydratase small subunit: 132184183.
3) 2-Methylmaleate => D-erythro-3-Methylmalate. 2-Methylmaleate + H2O <=> D-erythro-3-Methylmalate (R03898, EC 4.2.1.35). Catalysed by 3-isopropylmalate/(R)-2-methylmalate dehydratase large subunit: 132177413, 132178313; 3-isopropylmalate/(R)-2-methylmalate dehydratase small subunit: 132184183.
4) D-erythro-3-Methylmalate => 2-Oxobutanoate. 2-Oxobutanoate + CO2 + NADH + H+ <=> D-erythro-3-Methylmalate + NAD+ (R00994, EC 1.1.1.85). Catalysed by 3-isopropylmalate dehydrogenase: 132187386.

Further reactions:
* L-Threonine => 2-Oxobutanoate. L-Threonine <=> 2-Oxobutanoate + Ammonia (R00996, EC 4.3.1.19). Catalysed by threonine dehydratase: OMR1 (132161878).
* L-Leucine <=> 4-Methyl-2-oxopentanoate. L-Leucine + 2-Oxoglutarate <=> 4-Methyl-2-oxopentanoate + L-Glutamate (R01090, EC 2.6.1.42). Catalysed by branched-chain amino acid aminotransferase: 132164994, 132177475, 132177737, 132178681, 132179180, 132171091, 132185673.

Modules complete in this genome:
* Valine/isoleucine biosynthesis, pyruvate => valine / 2-oxobutanoate => isoleucine (M00019)
* Isoleucine biosynthesis, threonine => 2-oxobutanoate => isoleucine (M00570)
* Leucine biosynthesis, 2-oxoisovalerate => 2-oxoisocaproate (M00432)
